Pectin degradation in Cryobacterium lactosi

Class: Glycan metabolism. Proteins placed by automatic annotation (unreviewed entries).

Sub-pathway: 2-dehydro-3-deoxy-D-gluconate from pectin
Step 4 of 5: 5-dehydro-4-deoxy-D-glucuronate isomerase (EC 5.3.1.17). Genes: kduI (E3T61_04175, A0A4R9BZH5), kduI (E3T61_05145, A0A4R9BZW8)
  5-dehydro-4-deoxy-D-glucuronate = 3-deoxy-D-glycero-2,5-hexodiulosonate [RHEA:23896]
